N(7)-methylguanine-tRNA biosynthesis in Heliocybe sulcata

Class: tRNA modification. Proteins placed by automatic annotation (unreviewed entries).

Member: tRNA (guanine(46)-N(7))-methyltransferase (EC 2.1.1.33). Genes: TRM8 (OE88DRAFT_1719444, A0A5C3MYH2)
  guanosine(46) in tRNA + S-adenosyl-L-methionine = N(7)-methylguanosine(46) in tRNA + S-adenosyl-L-homocysteine [RHEA:42708]
Other members. Genes: OE88DRAFT_1699086 (A0A5C3N5V0)
